Organism: Cucumis sativus L.
Source: MapMan bin assignment (PLAZA 5.0)

Genes assigned to this bin (1):
- CsaV3_4G025970

MapMan bin: RNA processing > RNA 5'-end capping > mRNA capping enzyme
Identifier: 16.1.1
Parent bin: RNA processing > RNA 5'-end capping
